Organism: Phalacrocorax carbo. Proteins placed by automatic annotation (unreviewed entries).

Sub-pathway: GMP from XMP (L-Gln route)
Step 1 of 1: GMP synthase (glutamine-hydrolyzing) (EC 6.3.5.2). Genes: N336_07936 (A0A093R6P3)
  XMP + L-glutamine + ATP + H2O = GMP + L-glutamate + AMP + diphosphate + 2 H(+) [RHEA:11680]

Pathway: GMP biosynthesis (purine metabolism) in Phalacrocorax carbo.
